Organism: Arabidopsis thaliana
Source: MapMan bin assignment (PLAZA 5.0)

Genes assigned to this bin (2):
- AT1G18550 (ATP binding microtubule motor family protein)
- AT3G49650 (P-loop containing nucleoside triphosphate hydrolases superfamily protein)

MapMan bin: Cytoskeleton organisation > microtubular network > Kinesin microtubule-based motor protein activities > motor protein (Kinesin-8)
Identifier: 20.1.3.7
Parent bin: Cytoskeleton organisation > microtubular network > Kinesin microtubule-based motor protein activities
